Organism: Crassaminicella indica 143-21, genome GCF_019203185.1 (Clostridia); 11 of 21 orthologous groups of one pathway present.

- TufA, Translation elongation factor EF-Tu, a GTPase (COG0050): KVH43_RS06315 (WP_218283981.1, 397 aa)
- Pth, Peptidyl-tRNA hydrolase (COG0193; EC 3.1.1.29): KVH43_RS05905 (WP_218283910.1, 185 aa)
- PrfA, Protein chain release factor RF1 (COG0216): KVH43_RS03145 (WP_218283427.1, 355 aa)
- Efp, Translation elongation factor P (EF-P)/translation initiation factor 5A (eIF-5A) (COG0231): KVH43_RS11735 (WP_218282708.1, 185 aa)
- Tsf, Translation elongation factor EF-Ts (COG0264): KVH43_RS12310 (WP_218282814.1, 215 aa)
- InfC, Translation initiation factor IF-3 (COG0290): KVH43_RS00795 (WP_276572124.1, 170 aa)
- InfA, Translation initiation factor IF-1 (COG0361): KVH43_RS06515 (WP_218284019.1, 74 aa)
- FusA, Translation elongation factor EF-G, a GTPase (COG0480): KVH43_RS06180 (WP_218283958.1, 688 aa), KVH43_RS06380 (WP_218283994.1, 689 aa)
- InfB, Translation initiation factor IF-2, a GTPase (COG0532): KVH43_RS12240 (WP_218282801.1, 672 aa)
- PrfB, Protein chain release factor PrfB (COG1186): KVH43_RS07275 (WP_218281898.1, 365 aa)
- SelB, Selenocysteine-specific translation elongation factor SelB (COG3276): KVH43_RS11230 (WP_218284153.1, 631 aa)
Not found in this genome: SUI1 (COG0023), SUI2 (COG1093), GCD2 (COG1184), eRF1 (COG1503), GCD7 (COG1601), TIF6 (COG1976), EFB1 (COG2092), PrfC (COG4108), TEF1 (COG5256), GCD11 (COG5257)

Pathway or system: Translation factors.
